A KEGG organism pathway
Organism: Ipomoea nil (Japanese morning glory) (Eukaryotes > Plants > Eudicots > Morning-glory family)
Projected from a reference pathway through KEGG orthologs, so not all of it need apply to this organism.

Reaction sequence 1:
1) Acetyl-[acyl-carrier protein] + Malonyl-[acyl-carrier protein] => Acetoacetyl-[acp]. Acetyl-[acyl-carrier protein] + Malonyl-[acyl-carrier protein] <=> Acetoacetyl-[acp] + CO2 + Acyl-carrier protein (R04355, EC 2.3.1.179). Catalysed by 3-oxoacyl-[acyl-carrier-protein] synthase II: 109165795, 109156244, 109166360, 109147722, 109147729, 109190539, 109148205, 109192394, 109161251, 109164929, 109192517, 109188388.
2) Acetoacetyl-[acp] <=> (3R)-3-Hydroxybutanoyl-[acyl-carrier protein]. (3R)-3-Hydroxybutanoyl-[acyl-carrier protein] + NADP+ <=> Acetoacetyl-[acp] + NADPH + H+ (R04533, EC 1.1.1.100). Catalysed by 3-oxoacyl-[acyl-carrier protein] reductase: 109159307, 109181907, 109158661, 109147434.
3) (3R)-3-Hydroxybutanoyl-[acyl-carrier protein] <=> But-2-enoyl-[acyl-carrier protein]. (3R)-3-Hydroxybutanoyl-[acyl-carrier protein] <=> But-2-enoyl-[acyl-carrier protein] + H2O (R04428, EC 4.2.1.59). Catalysed by 3-hydroxyacyl-[acyl-carrier-protein] dehydratase: 109167019.
4) But-2-enoyl-[acyl-carrier protein] <=> Butyryl-[acp]. Butyryl-[acp] + NAD+ <=> But-2-enoyl-[acyl-carrier protein] + NADH + H+ (R04429, EC 1.3.1.9). Catalysed by enoyl-[acyl-carrier protein] reductase I: 109160361, 109181670. Alternatively: Butyryl-[acp] + NADP+ <=> But-2-enoyl-[acyl-carrier protein] + NADPH + H+ (R04430, EC 1.3.1.10, 1.3.1.-). Catalysed by enoyl-[acyl-carrier protein] reductase I: 109160361, 109181670; mitochondrial enoyl-[acyl-carrier protein] reductase / trans-2-enoyl-CoA reductase: 109192745.
5) Butyryl-[acp] + Malonyl-[acyl-carrier protein] => 3-Oxohexanoyl-[acp]. Butyryl-[acp] + Malonyl-[acyl-carrier protein] <=> 3-Oxohexanoyl-[acp] + CO2 + Acyl-carrier protein (R04952, EC 2.3.1.179). Catalysed by 3-oxoacyl-[acyl-carrier-protein] synthase II: 109165795, 109156244, 109166360, 109147722, 109147729, 109190539, 109148205, 109192394, 109161251, 109164929, 109192517, 109188388.
6) 3-Oxohexanoyl-[acp] <=> (3R)-3-Hydroxyhexanoyl-[acyl-carrier protein]. (3R)-3-Hydroxyhexanoyl-[acyl-carrier protein] + NADP+ <=> 3-Oxohexanoyl-[acp] + NADPH + H+ (R04953, EC 1.1.1.100). Catalysed by 3-oxoacyl-[acyl-carrier protein] reductase: 109159307, 109181907, 109158661, 109147434.
7) (3R)-3-Hydroxyhexanoyl-[acyl-carrier protein] <=> trans-Hex-2-enoyl-[acp]. (3R)-3-Hydroxyhexanoyl-[acyl-carrier protein] <=> trans-Hex-2-enoyl-[acp] + H2O (R04954, EC 4.2.1.59). Catalysed by 3-hydroxyacyl-[acyl-carrier-protein] dehydratase: 109167019.
8) trans-Hex-2-enoyl-[acp] <=> Hexanoyl-[acp]. Hexanoyl-[acp] + NAD+ <=> trans-Hex-2-enoyl-[acp] + NADH + H+ (R04955, EC 1.3.1.9). Catalysed by enoyl-[acyl-carrier protein] reductase I: 109160361, 109181670. Alternatively: Hexanoyl-[acp] + NADP+ <=> trans-Hex-2-enoyl-[acp] + NADPH + H+ (R04956, EC 1.3.1.10, 1.3.1.-). Catalysed by enoyl-[acyl-carrier protein] reductase I: 109160361, 109181670; mitochondrial enoyl-[acyl-carrier protein] reductase / trans-2-enoyl-CoA reductase: 109192745.
9) Hexanoyl-[acp] + Malonyl-[acyl-carrier protein] => 3-Oxooctanoyl-[acp]. Hexanoyl-[acp] + Malonyl-[acyl-carrier protein] <=> 3-Oxooctanoyl-[acp] + CO2 + Acyl-carrier protein (R04957, EC 2.3.1.179). Catalysed by 3-oxoacyl-[acyl-carrier-protein] synthase II: 109165795, 109156244, 109166360, 109147722, 109147729, 109190539, 109148205, 109192394, 109161251, 109164929, 109192517, 109188388.
10) 3-Oxooctanoyl-[acp] <=> (3R)-3-Hydroxyoctanoyl-[acyl-carrier protein]. (3R)-3-Hydroxyoctanoyl-[acyl-carrier protein] + NADP+ <=> 3-Oxooctanoyl-[acp] + NADPH + H+ (R04536, EC 1.1.1.100). Catalysed by 3-oxoacyl-[acyl-carrier protein] reductase: 109159307, 109181907, 109158661, 109147434.
11) (3R)-3-Hydroxyoctanoyl-[acyl-carrier protein] <=> trans-Oct-2-enoyl-[acp]. (3R)-3-Hydroxyoctanoyl-[acyl-carrier protein] <=> trans-Oct-2-enoyl-[acp] + H2O (R04537, EC 4.2.1.59). Catalysed by 3-hydroxyacyl-[acyl-carrier-protein] dehydratase: 109167019.
12) trans-Oct-2-enoyl-[acp] <=> Octanoyl-[acp]. Octanoyl-[acp] + NAD+ <=> trans-Oct-2-enoyl-[acp] + NADH + H+ (R04958, EC 1.3.1.9). Catalysed by enoyl-[acyl-carrier protein] reductase I: 109160361, 109181670. Alternatively: Octanoyl-[acp] + NADP+ <=> trans-Oct-2-enoyl-[acp] + NADPH + H+ (R04959, EC 1.3.1.10, 1.3.1.-). Catalysed by enoyl-[acyl-carrier protein] reductase I: 109160361, 109181670; mitochondrial enoyl-[acyl-carrier protein] reductase / trans-2-enoyl-CoA reductase: 109192745.
13) Octanoyl-[acp] + Malonyl-[acyl-carrier protein] => 3-Oxodecanoyl-[acp]. Octanoyl-[acp] + Malonyl-[acyl-carrier protein] <=> 3-Oxodecanoyl-[acp] + CO2 + Acyl-carrier protein (R04960, EC 2.3.1.179). Catalysed by 3-oxoacyl-[acyl-carrier-protein] synthase II: 109165795, 109156244, 109166360, 109147722, 109147729, 109190539, 109148205, 109192394, 109161251, 109164929, 109192517, 109188388.
14) 3-Oxodecanoyl-[acp] <=> (3R)-3-Hydroxydecanoyl-[acyl-carrier protein]. (3R)-3-Hydroxydecanoyl-[acyl-carrier protein] + NADP+ <=> 3-Oxodecanoyl-[acp] + NADPH (R04534, EC 1.1.1.100). Catalysed by 3-oxoacyl-[acyl-carrier protein] reductase: 109159307, 109181907, 109158661, 109147434.
15) (3R)-3-Hydroxydecanoyl-[acyl-carrier protein] <=> trans-Dec-2-enoyl-[acp]. (3R)-3-Hydroxydecanoyl-[acyl-carrier protein] <=> trans-Dec-2-enoyl-[acp] + H2O (R04535, EC 4.2.1.59). Catalysed by 3-hydroxyacyl-[acyl-carrier-protein] dehydratase: 109167019.
16) trans-Dec-2-enoyl-[acp] <=> Decanoyl-[acp]. Decanoyl-[acp] + NAD+ <=> trans-Dec-2-enoyl-[acp] + NADH + H+ (R04961, EC 1.3.1.9). Catalysed by enoyl-[acyl-carrier protein] reductase I: 109160361, 109181670. Alternatively: Decanoyl-[acp] + NADP+ <=> trans-Dec-2-enoyl-[acp] + NADPH + H+ (R04962, EC 1.3.1.10, 1.3.1.-). Catalysed by enoyl-[acyl-carrier protein] reductase I: 109160361, 109181670; mitochondrial enoyl-[acyl-carrier protein] reductase / trans-2-enoyl-CoA reductase: 109192745.
17) Decanoyl-[acp] + Malonyl-[acyl-carrier protein] => 3-Oxododecanoyl-[acp]. Decanoyl-[acp] + Malonyl-[acyl-carrier protein] <=> 3-Oxododecanoyl-[acp] + CO2 + Acyl-carrier protein (R04963, EC 2.3.1.179). Catalysed by 3-oxoacyl-[acyl-carrier-protein] synthase II: 109165795, 109156244, 109166360, 109147722, 109147729, 109190539, 109148205, 109192394, 109161251, 109164929, 109192517, 109188388.
18) 3-Oxododecanoyl-[acp] <=> (3R)-3-Hydroxydodecanoyl-[acyl-carrier protein]. (3R)-3-Hydroxydodecanoyl-[acyl-carrier protein] + NADP+ <=> 3-Oxododecanoyl-[acp] + NADPH + H+ (R04964, EC 1.1.1.100). Catalysed by 3-oxoacyl-[acyl-carrier protein] reductase: 109159307, 109181907, 109158661, 109147434.
19) (3R)-3-Hydroxydodecanoyl-[acyl-carrier protein] <=> trans-Dodec-2-enoyl-[acp]. (3R)-3-Hydroxydodecanoyl-[acyl-carrier protein] <=> trans-Dodec-2-enoyl-[acp] + H2O (R04965, EC 4.2.1.59). Catalysed by 3-hydroxyacyl-[acyl-carrier-protein] dehydratase: 109167019.
20) trans-Dodec-2-enoyl-[acp] <=> Dodecanoyl-[acyl-carrier protein]. Dodecanoyl-[acyl-carrier protein] + NAD+ <=> trans-Dodec-2-enoyl-[acp] + NADH + H+ (R04724, EC 1.3.1.9). Catalysed by enoyl-[acyl-carrier protein] reductase I: 109160361, 109181670. Alternatively: Dodecanoyl-[acyl-carrier protein] + NADP+ <=> trans-Dodec-2-enoyl-[acp] + NADPH + H+ (R04725, EC 1.3.1.10, 1.3.1.-). Catalysed by enoyl-[acyl-carrier protein] reductase I: 109160361, 109181670; mitochondrial enoyl-[acyl-carrier protein] reductase / trans-2-enoyl-CoA reductase: 109192745.
21) Dodecanoyl-[acyl-carrier protein] + Malonyl-[acyl-carrier protein] => 3-Oxotetradecanoyl-[acp]. Dodecanoyl-[acyl-carrier protein] + Malonyl-[acyl-carrier protein] <=> 3-Oxotetradecanoyl-[acp] + CO2 + Acyl-carrier protein (R04726, EC 2.3.1.179). Catalysed by 3-oxoacyl-[acyl-carrier-protein] synthase II: 109165795, 109156244, 109166360, 109147722, 109147729, 109190539, 109148205, 109192394, 109161251, 109164929, 109192517, 109188388.
22) 3-Oxotetradecanoyl-[acp] <=> (3R)-3-Hydroxytetradecanoyl-[acyl-carrier protein]. (3R)-3-Hydroxytetradecanoyl-[acyl-carrier protein] + NADP+ <=> 3-Oxotetradecanoyl-[acp] + NADPH + H+ (R04566, EC 1.1.1.100). Catalysed by 3-oxoacyl-[acyl-carrier protein] reductase: 109159307, 109181907, 109158661, 109147434.
23) (3R)-3-Hydroxytetradecanoyl-[acyl-carrier protein] <=> trans-Tetradec-2-enoyl-[acp]. (3R)-3-Hydroxytetradecanoyl-[acyl-carrier protein] <=> trans-Tetradec-2-enoyl-[acp] + H2O (R04568, EC 4.2.1.59). Catalysed by 3-hydroxyacyl-[acyl-carrier-protein] dehydratase: 109167019.
24) trans-Tetradec-2-enoyl-[acp] <=> Tetradecanoyl-[acp]. Tetradecanoyl-[acp] + NAD+ <=> trans-Tetradec-2-enoyl-[acp] + NADH + H+ (R04966, EC 1.3.1.9). Catalysed by enoyl-[acyl-carrier protein] reductase I: 109160361, 109181670. Alternatively: Tetradecanoyl-[acp] + NADP+ <=> trans-Tetradec-2-enoyl-[acp] + NADPH + H+ (R04967, EC 1.3.1.10, 1.3.1.-). Catalysed by enoyl-[acyl-carrier protein] reductase I: 109160361, 109181670; mitochondrial enoyl-[acyl-carrier protein] reductase / trans-2-enoyl-CoA reductase: 109192745.
25) Tetradecanoyl-[acp] + Malonyl-[acyl-carrier protein] => 3-Oxohexadecanoyl-[acp]. Tetradecanoyl-[acp] + Malonyl-[acyl-carrier protein] <=> 3-Oxohexadecanoyl-[acp] + CO2 + Acyl-carrier protein (R04968, EC 2.3.1.179). Catalysed by 3-oxoacyl-[acyl-carrier-protein] synthase II: 109165795, 109156244, 109166360, 109147722, 109147729, 109190539, 109148205, 109192394, 109161251, 109164929, 109192517, 109188388.
26) 3-Oxohexadecanoyl-[acp] <=> (3R)-3-Hydroxypalmitoyl-[acyl-carrier protein]. (3R)-3-Hydroxypalmitoyl-[acyl-carrier protein] + NADP+ <=> 3-Oxohexadecanoyl-[acp] + NADPH + H+ (R04543, EC 1.1.1.100). Catalysed by 3-oxoacyl-[acyl-carrier protein] reductase: 109159307, 109181907, 109158661, 109147434.
27) (3R)-3-Hydroxypalmitoyl-[acyl-carrier protein] <=> trans-Hexadec-2-enoyl-[acp]. (3R)-3-Hydroxypalmitoyl-[acyl-carrier protein] <=> trans-Hexadec-2-enoyl-[acp] + H2O (R04544, EC 4.2.1.59). Catalysed by 3-hydroxyacyl-[acyl-carrier-protein] dehydratase: 109167019.
28) trans-Hexadec-2-enoyl-[acp] <=> Hexadecanoyl-[acp]. Hexadecanoyl-[acp] + NAD+ <=> trans-Hexadec-2-enoyl-[acp] + NADH + H+ (R04969, EC 1.3.1.9). Catalysed by enoyl-[acyl-carrier protein] reductase I: 109160361, 109181670. Alternatively: Hexadecanoyl-[acp] + NADP+ <=> trans-Hexadec-2-enoyl-[acp] + NADPH + H+ (R04970, EC 1.3.1.10, 1.3.1.-). Catalysed by enoyl-[acyl-carrier protein] reductase I: 109160361, 109181670; mitochondrial enoyl-[acyl-carrier protein] reductase / trans-2-enoyl-CoA reductase: 109192745.

Reaction sequence 2 (genes listed for only part of it):
1) Acetyl-CoA <=> Malonyl-CoA. ATP + Acetyl-CoA + HCO3- <=> ADP + Orthophosphate + Malonyl-CoA (R00742, EC 6.4.1.2). Catalysed by acetyl-CoA carboxylase, biotin carboxylase subunit: 109159593; acetyl-CoA carboxylase carboxyl transferase subunit alpha: 109157857; acetyl-CoA carboxylase carboxyl transferase subunit beta: accD (29082143); acetyl-CoA carboxylase biotin carboxyl carrier protein: 109187959, 109149851, 109193494; acetyl-CoA carboxylase / biotin carboxylase 1: 109149561.
2) Malonyl-CoA => Malonyl-[acyl-carrier protein]. Malonyl-CoA + Acyl-carrier protein <=> CoA + Malonyl-[acyl-carrier protein] (R01626, EC 2.3.1.39). Catalysed by [acyl-carrier-protein] S-malonyltransferase: 109163085.
3) From the substrate of step 1: Acetyl-CoA => Acetyl-[acyl-carrier protein]. Reaction R01624. No gene is listed for this step.
4) Acetyl-[acyl-carrier protein] + Malonyl-[acyl-carrier protein] => Acetoacetyl-[acp]. Reaction R04355 (109165795, 109156244, 109166360, 109147722, 109147729, 109190539, 109148205, 109192394, 109161251, 109164929, 109192517, 109188388), as in step 1 of reaction sequence 1.
- Alternative to steps 3-4: Acetyl-CoA + Malonyl-[acyl-carrier protein] => Acetoacetyl-[acp]. Acetyl-CoA + Malonyl-[acyl-carrier protein] <=> Acetoacetyl-[acp] + CoA + CO2 (R10707, EC 2.3.1.180). Catalysed by 3-oxoacyl-[acyl-carrier-protein] synthase III: 109159313, 109161723.

Further reactions:
- Hexadecanoic acid => Palmitoyl-CoA. ATP + Hexadecanoic acid + CoA <=> AMP + Palmitoyl-CoA + Diphosphate (R01280, EC 6.2.1.3). Catalysed by long-chain-fatty-acid---CoA ligase: 109176170, 109178989, 109178990, 109181439, 109179419, 109158909, 109165534, 109157148, 109175090, 109188225, 109158080, 109182549, 109165709.
- Acyl-[acyl-carrier protein] + Malonyl-[acyl-carrier protein] => 3-Oxoacyl-[acyl-carrier protein]. Acyl-[acyl-carrier protein] + Malonyl-[acyl-carrier protein] <=> 3-Oxoacyl-[acyl-carrier protein] + CO2 + Acyl-carrier protein (R02768, EC 2.3.1.179). Catalysed by 3-oxoacyl-[acyl-carrier-protein] synthase II: 109165795, 109156244, 109166360, 109147722, 109147729, 109190539, 109148205, 109192394, 109161251, 109164929, 109192517, 109188388.
- 3-Oxoacyl-[acyl-carrier protein] <=> (3R)-3-Hydroxyacyl-[acyl-carrier protein]. (3R)-3-Hydroxyacyl-[acyl-carrier protein] + NADP+ <=> 3-Oxoacyl-[acyl-carrier protein] + NADPH + H+ (R02767, EC 1.1.1.100). Catalysed by 3-oxoacyl-[acyl-carrier protein] reductase: 109159307, 109181907, 109158661, 109147434.
- (3R)-3-Hydroxyacyl-[acyl-carrier protein] <=> trans-2,3-Dehydroacyl-[acyl-carrier protein]. (3R)-3-Hydroxyacyl-[acyl-carrier protein] <=> trans-2,3-Dehydroacyl-[acyl-carrier protein] + H2O (R10208, EC 4.2.1.59). Catalysed by 3-hydroxyacyl-[acyl-carrier-protein] dehydratase: 109167019.
- trans-2,3-Dehydroacyl-[acyl-carrier protein] <=> Acyl-[acyl-carrier protein]. Acyl-[acyl-carrier protein] + NAD+ <=> trans-2,3-Dehydroacyl-[acyl-carrier protein] + NADH + H+ (R01403, EC 1.3.1.9). Catalysed by enoyl-[acyl-carrier protein] reductase I: 109160361, 109181670.
- trans-2,3-Dehydroacyl-[acyl-carrier protein] <=> Acyl-[acyl-carrier protein]. Acyl-[acyl-carrier protein] + NADP+ <=> trans-2,3-Dehydroacyl-[acyl-carrier protein] + NADPH + H+ (R01404, EC 1.3.1.10, 1.3.1.-). Catalysed by enoyl-[acyl-carrier protein] reductase I: 109160361, 109181670; mitochondrial enoyl-[acyl-carrier protein] reductase / trans-2-enoyl-CoA reductase: 109192745.
- Hexadecanoyl-[acp] + Malonyl-[acyl-carrier protein] => 3-Oxostearoyl-[acp]. Hexadecanoyl-[acp] + Malonyl-[acyl-carrier protein] <=> 3-Oxostearoyl-[acp] + Acyl-carrier protein + CO2 (R07762, EC 2.3.1.179). Catalysed by 3-oxoacyl-[acyl-carrier-protein] synthase II: 109165795, 109156244, 109166360, 109147722, 109147729, 109190539, 109148205, 109192394, 109161251, 109164929, 109192517, 109188388.
- 3-Oxostearoyl-[acp] <=> (3R)-3-Hydroxyoctadecanoyl-[acyl-carrier protein]. 3-Oxostearoyl-[acp] + NADPH + H+ <=> (3R)-3-Hydroxyoctadecanoyl-[acyl-carrier protein] + NADP+ (R07763, EC 1.1.1.100). Catalysed by 3-oxoacyl-[acyl-carrier protein] reductase: 109159307, 109181907, 109158661, 109147434.
- (3R)-3-Hydroxyoctadecanoyl-[acyl-carrier protein] <=> (2E)-Octadecenoyl-[acp]. (3R)-3-Hydroxyoctadecanoyl-[acyl-carrier protein] <=> (2E)-Octadecenoyl-[acp] + H2O (R07764, EC 2.3.1.-, 4.2.1.-). Catalysed by 3-hydroxyacyl-[acyl-carrier-protein] dehydratase: 109167019.
- (2E)-Octadecenoyl-[acp] <=> Octadecanoyl-[acyl-carrier protein]. (2E)-Octadecenoyl-[acp] + NADH + H+ <=> Octadecanoyl-[acyl-carrier protein] + NAD+ (R07765, EC 1.3.1.9). Catalysed by enoyl-[acyl-carrier protein] reductase I: 109160361, 109181670.
- Octadecanoyl-[acyl-carrier protein] => Oleoyl-[acyl-carrier protein]. Octadecanoyl-[acyl-carrier protein] + 2 Reduced ferredoxin + Oxygen + 2 H+ <=> Oleoyl-[acyl-carrier protein] + 2 Oxidized ferredoxin + 2 H2O (R03370, EC 1.14.19.2). Catalysed by acyl-[acyl-carrier protein] desaturase: 109156791, 109156887, 109157384, 109169904.
- Oleoyl-[acyl-carrier protein] => (9Z)-Octadecenoic acid. Oleoyl-[acyl-carrier protein] + H2O <=> Acyl-carrier protein + (9Z)-Octadecenoic acid (R02814, EC 3.1.2.14). Catalysed by fatty acyl-ACP thioesterase A: 109173691, 109182748, 109158851.
- Octadecanoyl-[acyl-carrier protein] => Octadecanoic acid. Octadecanoyl-[acyl-carrier protein] + H2O <=> Acyl-carrier protein + Octadecanoic acid (R08163, EC 3.1.2.14). Catalysed by fatty acyl-ACP thioesterase A: 109173691, 109182748, 109158851.
- Octanoyl-[acp] => Octanoic acid. Octanoyl-[acp] + H2O <=> Acyl-carrier protein + Octanoic acid (R08157, EC 3.1.2.21). Catalysed by fatty acyl-ACP thioesterase B: 109168713, 109186555, 109148196.
- Decanoyl-[acp] => Decanoic acid. Decanoyl-[acp] + H2O <=> Acyl-carrier protein + Decanoic acid (R08158, EC 3.1.2.21). Catalysed by fatty acyl-ACP thioesterase B: 109168713, 109186555, 109148196.
- Dodecanoyl-[acyl-carrier protein] => Dodecanoic acid. Dodecanoyl-[acyl-carrier protein] + H2O <=> Acyl-carrier protein + Dodecanoic acid (R04014, EC 3.1.2.14, 3.1.2.21). Catalysed by fatty acyl-ACP thioesterase B: 109168713, 109186555, 109148196.
- Tetradecanoyl-[acp] => Tetradecanoic acid. Tetradecanoyl-[acp] + H2O <=> Acyl-carrier protein + Tetradecanoic acid (R08159, EC 3.1.2.14). Catalysed by fatty acyl-ACP thioesterase B: 109168713, 109186555, 109148196.
- Hexadecanoyl-[acp] => Hexadecanoic acid. Hexadecanoyl-[acp] + H2O <=> Acyl-carrier protein + Hexadecanoic acid (R01706, EC 3.1.2.14). Catalysed by fatty acyl-ACP thioesterase B: 109168713, 109186555, 109148196.
- Hexadecanoyl-[acp] => Hexadecenoyl-[acyl-carrier protein]. Hexadecanoyl-[acp] + 2 Reduced ferredoxin + Oxygen + 2 H+ <=> Hexadecenoyl-[acyl-carrier protein] + 2 Oxidized ferredoxin + 2 H2O (R08161, EC 1.14.19.2). Catalysed by acyl-[acyl-carrier protein] desaturase: 109156791, 109156887, 109157384, 109169904.
- Hexadecenoyl-[acyl-carrier protein] => (9Z)-Hexadecenoic acid. Hexadecenoyl-[acyl-carrier protein] + H2O <=> Acyl-carrier protein + (9Z)-Hexadecenoic acid (R08162, EC 3.1.2.14). Catalysed by fatty acyl-ACP thioesterase A: 109173691, 109182748, 109158851.
- Long-chain fatty acid => Long-chain acyl-CoA. ATP + Long-chain fatty acid + CoA <=> AMP + Diphosphate + Long-chain acyl-CoA (R00390, EC 6.2.1.3). Catalysed by long-chain-fatty-acid---CoA ligase: 109176170, 109178989, 109178990, 109181439, 109179419, 109158909, 109165534, 109157148, 109175090, 109188225, 109158080, 109182549, 109165709.
- Malonate => Malonyl-CoA. ATP + Malonate + CoA <=> AMP + Diphosphate + Malonyl-CoA (R12300, EC 6.2.1.76, 6.2.1.-). Catalysed by malonyl-CoA/methylmalonyl-CoA synthetase: 109188086, 109192466.
- Long-chain acyl-[acyl-carrier protein] => Long-chain fatty acid. Long-chain acyl-[acyl-carrier protein] + H2O <=> Acyl-carrier protein + Long-chain fatty acid (R12329, EC 3.1.2.14, 3.1.2.21). Catalysed by fatty acyl-ACP thioesterase B: 109168713, 109186555, 109148196; fatty acyl-ACP thioesterase A: 109173691, 109182748, 109158851.

Other genes on the map:
- 109172272: acyl carrier protein 3, mitochondrial [K03955]
- 109164012: acyl carrier protein 1, mitochondrial-like [K03955]
- 109185911: acyl carrier protein 1, mitochondrial-like [K03955]
- 109188123: acyl carrier protein 2, mitochondrial-like [K03955]
- 109182436: acyl carrier protein 1, mitochondrial-like [K03955]
- 109157359: acyl carrier protein 2, mitochondrial-like [K03955]

Name of this pathway: Fatty acid biosynthesis - Ipomoea nil (Japanese morning glory)
KEGG pathway ini00061
Class: Metabolism > Lipid metabolism

Modules complete in this genome:
- beta-Oxidation, acyl-CoA synthesis (M00086)
- Fatty acid biosynthesis, initiation (M00082)
- Fatty acid biosynthesis, elongation (M00083)
